Organism: Nitrosococcus wardiae. Proteins placed by automatic annotation (unreviewed entries).

Sub-pathway: S-adenosyl-L-methionine from L-methionine
Step 1 of 1: methionine adenosyltransferase (EC 2.5.1.6). Genes: metK (E3U44_01585, A0A4P7C3Y9)
  L-methionine + ATP + H2O = S-adenosyl-L-methionine + phosphate + diphosphate [RHEA:21080]

Pathway: S-adenosyl-L-methionine biosynthesis (amino-acid biosynthesis) in Nitrosococcus wardiae.
